Organism: Anaplasma centrale str. Israel. Proteins placed by automatic annotation (unreviewed entries).

Sub-pathway: glycine from L-serine
Step 1 of 1: glycine hydroxymethyltransferase (EC 2.1.2.1). Genes: glyA (ACIS_01111, D1ASX7)
  (6R)-5,10-methylene-5,6,7,8-tetrahydrofolate + glycine + H2O = (6S)-5,6,7,8-tetrahydrofolate + L-serine [RHEA:15481]

Pathway: glycine biosynthesis (amino-acid biosynthesis) in Anaplasma centrale str. Israel.
